KDO(2)-lipid A biosynthesis in Alteraurantiacibacter buctensis

Class: Glycolipid biosynthesis. Proteins placed by automatic annotation (unreviewed entries).

Other members. Genes: acpP (GRI99_12575, A0A844Z3M8)
